# RNA polymerase - Microbulbifer bruguierae
KEGG pathway mbrg03020
Organism: Microbulbifer bruguierae (Prokaryotes > Bacteria > other Gammaproteobacteria > Microbulbifer)
The steps and any description are KEGG's general ones. This genome's genes are matched to them by orthology.
Class: Genetic Information Processing > Transcription

Genes:
  rpoB (PVT68_08285): DNA-directed RNA polymerase subunit beta [K03043; EC 2.7.7.6]
  rpoC (PVT68_08280): DNA-directed RNA polymerase subunit beta' [K03046; EC 2.7.7.6]
  rpoA (PVT68_08115): DNA-directed RNA polymerase subunit alpha [K03040; EC 2.7.7.6]
  rpoZ (PVT68_11860): DNA-directed RNA polymerase subunit omega [K03060; EC 2.7.7.6]
